Organism: Zoysia pacifica
Source: PlantRegMap
Method: promoter motif matches that lie in conserved elements or pass the FunTFBS conservation filter

Targets with a functional binding site (FunTFBS) (17):
Zpz_sc00034.1.g00130.1.sm.mk, Zpz_sc00057.1.g00360.1.sm.mk, Zpz_sc00113.1.g00360.1.am.mk, Zpz_sc00492.1.g00160.1.sm.mk, Zpz_sc00492.1.g00170.1.am.mk, Zpz_sc00632.1.g00110.1.am.mk, Zpz_sc00632.1.g00120.1.sm.mkhc, Zpz_sc00778.1.g00010.1.am.mk, Zpz_sc00822.1.g00120.1.am.mk, Zpz_sc01109.1.g00190.1.sm.mk, Zpz_sc01526.1.g00030.1.am.mk, Zpz_sc01526.1.g00040.1.am.mk, Zpz_sc01696.1.g00050.1.am.mk, Zpz_sc02324.1.g00110.1.am.mkhc, Zpz_sc02567.1.g00010.1.am.mk, Zpz_sc02958.1.g00020.1.sm.mk, Zpz_sc03166.1.g00010.1.am.mk

Targets with a motif in a conserved element (291):
Zpz_sc00588.1.g00260.1.sm.mk Zpz_sc03515.1.g00030.1.sm.mkhc Zpz_sc01440.1.g00060.1.am.mk Zpz_sc04105.1.g00020.1.sm.mkhc Zpz_sc00957.1.g00320.1.am.mk Zpz_sc00295.1.g00220.1.am.mk Zpz_sc00063.1.g00130.1.sm.mk Zpz_sc01335.1.g00160.1.am.mk Zpz_sc00804.1.g00250.1.sm.mk Zpz_sc00579.1.g00100.1.am.mk Zpz_sc01235.1.g00160.1.am.mk Zpz_sc00707.1.g00150.1.sm.mkhc Zpz_sc00764.1.g00160.1.am.mk Zpz_sc00371.1.g00300.1.sm.mk Zpz_sc00931.1.g00240.1.sm.mk Zpz_sc00058.1.g00510.1.sm.mkhc Zpz_sc00856.1.g00110.1.am.mk Zpz_sc00346.1.g00020.1.am.mk Zpz_sc00148.1.g00530.1.sm.mk Zpz_sc00852.1.g00040.1.sm.mk Zpz_sc02453.1.g00050.1.sm.mk Zpz_sc02839.1.g00100.1.es.mkhc Zpz_sc02955.1.g00080.1.am.mk Zpz_sc01451.1.g00080.1.sm.mk Zpz_sc02593.1.g00060.1.sm.mk
Zpz_sc01411.1.g00230.1.am.mk Zpz_sc00991.1.g00110.1.am.mk Zpz_sc00168.1.g00630.1.am.mk Zpz_sc00339.1.g00220.1.sm.mkhc Zpz_sc01526.1.g00120.1.sm.mk Zpz_sc02240.1.g00060.1.am.mkhc Zpz_sc00801.1.g00060.1.am.mk Zpz_sc00167.1.g00300.1.am.mk Zpz_sc00253.1.g00290.1.sm.mkhc Zpz_sc00551.1.g00020.1.sm.mk Zpz_sc02133.1.g00140.1.am.mkhc Zpz_sc00426.1.g00200.1.sm.mkhc Zpz_sc00379.1.g00160.1.sm.mkhc Zpz_sc01211.1.g00100.1.sm.mk Zpz_sc00723.1.g00080.1.sm.mk Zpz_sc04234.1.g00030.1.am.mk Zpz_sc00014.1.g00410.1.am.mk Zpz_sc01044.1.g00120.1.am.mk Zpz_sc01591.1.g00080.1.am.mk Zpz_sc01913.1.g00090.1.sm.mkhc Zpz_sc00954.1.g00180.1.am.mk Zpz_sc00150.1.g00460.1.am.mk Zpz_sc00398.1.g00100.1.sm.mkhc Zpz_sc00031.1.g01190.1.sm.mk Zpz_sc00917.1.g00190.1.am.mk
Zpz_sc00587.1.g00150.1.am.mkhc Zpz_sc00919.1.g00220.1.am.mk Zpz_sc00510.1.g00090.1.am.mkhc Zpz_sc02839.1.g00090.1.sm.mk Zpz_sc04569.1.g00020.1.am.mk Zpz_sc04414.1.g00030.1.sm.mkhc Zpz_sc00906.1.g00020.1.sm.mk Zpz_sc01442.1.g00070.1.sm.mkhc Zpz_sc03530.1.g00050.1.am.mk Zpz_sc00013.1.g00850.1.sm.mk Zpz_sc01185.1.g00020.1.am.mkhc Zpz_sc02487.1.g00080.1.sm.mkhc Zpz_sc00168.1.g00520.1.sm.mkhc Zpz_sc00119.1.g00570.1.am.mk Zpz_sc00531.1.g00050.1.sm.mk Zpz_sc01860.1.g00080.1.am.mk Zpz_sc00079.1.g00400.1.am.mk Zpz_sc01446.1.g00040.1.am.mk Zpz_sc00657.1.g00330.1.sm.mkhc Zpz_sc00061.1.g00210.1.sm.mk Zpz_sc00794.1.g00140.1.sm.mk Zpz_sc03174.1.g00010.1.sm.mk Zpz_sc00660.1.g00040.1.am.mk Zpz_sc03187.1.g00010.1.sm.mkhc Zpz_sc00145.1.g00050.1.am.mk
Zpz_sc00529.1.g00220.1.es.mkhc Zpz_sc02717.1.g00010.1.am.mk Zpz_sc01178.1.g00030.1.sm.mk Zpz_sc00568.1.g00110.1.sm.mkhc Zpz_sc01485.1.g00090.1.sm.mk Zpz_sc00391.1.g00140.1.am.mk Zpz_sc01085.1.g00010.1.am.mk Zpz_sc03070.1.g00020.1.sm.mkhc Zpz_sc04603.1.g00010.1.am.mk Zpz_sc03118.1.g00010.1.am.mk Zpz_sc02790.1.g00010.1.sm.mkhc Zpz_sc01022.1.g00070.1.am.mk Zpz_sc00869.1.g00210.1.sm.mk Zpz_sc01463.1.g00150.1.sm.mkhc Zpz_sc01285.1.g00100.1.sm.mk Zpz_sc01547.1.g00090.1.am.mk Zpz_sc02686.1.g00050.1.sm.mkhc Zpz_sc05036.1.g00030.1.am.mk Zpz_sc01219.1.g00010.1.am.mk Zpz_sc01779.1.g00040.1.sm.mkhc Zpz_sc00195.1.g00110.1.am.mk Zpz_sc01469.1.g00020.1.sm.mk Zpz_sc00356.1.g00220.1.am.mk Zpz_sc00679.1.g00140.1.am.mk Zpz_sc01154.1.g00170.1.am.mk
Zpz_sc00780.1.g00130.1.sm.mkhc Zpz_sc00719.1.g00190.1.sm.mk Zpz_sc01525.1.g00040.1.am.mkhc Zpz_sc00004.1.g00040.1.sm.mkhc Zpz_sc00954.1.g00130.1.sm.mkhc Zpz_sc01594.1.g00030.1.am.mk Zpz_sc00132.1.g00630.1.am.mk Zpz_sc00033.1.g00060.1.am.mk Zpz_sc01440.1.g00070.1.sm.mk Zpz_sc00990.1.g00030.1.am.mk Zpz_sc00234.1.g00320.1.sm.mkhc Zpz_sc04101.1.g00040.1.sm.mk Zpz_sc02476.1.g00010.1.am.mk Zpz_sc01576.1.g00080.1.sm.mk Zpz_sc04913.1.g00010.1.am.mk Zpz_sc00120.1.g00400.1.sm.mk Zpz_sc00768.1.g00110.1.am.mk Zpz_sc00196.1.g00280.1.sm.mk Zpz_sc00036.1.g00100.1.sm.mkhc Zpz_sc00029.1.g00170.1.am.mkhc Zpz_sc01171.1.g00120.1.am.mk Zpz_sc00055.1.g00160.1.am.mk Zpz_sc00192.1.g00440.1.sm.mkhc Zpz_sc02676.1.g00050.1.sm.mkhc Zpz_sc00048.1.g00320.1.am.mkhc
Zpz_sc02244.1.g00100.1.sm.mk Zpz_sc01687.1.g00070.1.sm.mkhc Zpz_sc01413.1.g00110.1.am.mk Zpz_sc00374.1.g00310.1.sm.mkhc Zpz_sc02946.1.g00020.1.am.mk Zpz_sc00196.1.g00400.1.am.mk Zpz_sc00561.1.g00170.1.am.mk Zpz_sc01260.1.g00190.1.am.mk Zpz_sc02438.1.g00080.1.am.mk Zpz_sc01861.1.g00080.1.am.mk Zpz_sc01668.1.g00140.1.sm.mkhc Zpz_sc01618.1.g00060.1.am.mk Zpz_sc01029.1.g00150.1.sm.mk Zpz_sc01871.1.g00090.1.am.mk Zpz_sc00020.1.g00780.1.sm.mkhc Zpz_sc01171.1.g00020.1.sm.mkhc Zpz_sc03070.1.g00030.1.am.mk Zpz_sc01235.1.g00170.1.am.mkhc Zpz_sc01484.1.g00020.1.am.mkhc Zpz_sc01296.1.g00090.1.sm.mk Zpz_sc01144.1.g00140.1.sm.mk Zpz_sc02693.1.g00060.1.sm.mk Zpz_sc01158.1.g00200.1.sm.mk Zpz_sc00421.1.g00110.1.sm.mkhc Zpz_sc00385.1.g00210.1.sm.mk
Zpz_sc00113.1.g00530.1.am.mk Zpz_sc00782.1.g00080.1.sm.mkhc Zpz_sc00448.1.g00230.1.sm.mkhc Zpz_sc00032.1.g00170.1.sm.mkhc Zpz_sc04192.1.g00020.1.am.mk Zpz_sc04603.1.g00030.1.am.mk Zpz_sc00550.1.g00110.1.am.mk Zpz_sc02621.1.g00070.1.am.mk Zpz_sc00461.1.g00060.1.sm.mk Zpz_sc00088.1.g00530.1.sm.mkhc Zpz_sc00584.1.g00020.1.am.mk Zpz_sc00224.1.g00100.1.am.mk Zpz_sc02304.1.g00020.1.am.mk Zpz_sc00900.1.g00060.1.sm.mk Zpz_sc04341.1.g00010.1.am.mk Zpz_sc04603.1.g00020.1.am.mk Zpz_sc00357.1.g00260.1.am.mk Zpz_sc00379.1.g00170.1.am.mk Zpz_sc00985.1.g00010.1.am.mk Zpz_sc02440.1.g00100.1.am.mk Zpz_sc02686.1.g00040.1.sm.mk Zpz_sc00310.1.g00270.1.sm.mk Zpz_sc02079.1.g00070.1.am.mk Zpz_sc00357.1.g00270.1.sm.mkhc Zpz_sc03530.1.g00060.1.am.mk
Zpz_sc00361.1.g00370.1.sm.mkhc Zpz_sc00310.1.g00200.1.am.mk Zpz_sc01463.1.g00160.1.am.mk Zpz_sc00266.1.g00230.1.sm.mkhc Zpz_sc00316.1.g00250.1.am.mk Zpz_sc00143.1.g00300.1.sm.mk Zpz_sc01921.1.g00010.1.am.mk Zpz_sc00236.1.g00370.1.am.mk Zpz_sc00565.1.g00420.1.sm.mk Zpz_sc00533.1.g00240.1.sm.mkhc Zpz_sc00107.1.g00200.1.am.mkhc Zpz_sc01064.1.g00010.1.sm.mk Zpz_sc00227.1.g00160.1.am.mk Zpz_sc01713.1.g00140.1.am.mk Zpz_sc00120.1.g00060.1.am.mk Zpz_sc00660.1.g00050.1.sm.mk Zpz_sc00529.1.g00200.1.am.mk Zpz_sc02480.1.g00010.1.sm.mk Zpz_sc03885.1.g00040.1.sm.mkhc Zpz_sc03281.1.g00010.1.sm.mk Zpz_sc01913.1.g00080.1.sm.mk Zpz_sc04129.1.g00040.1.am.mk Zpz_sc00861.1.g00050.1.sm.mkhc Zpz_sc00495.1.g00280.1.sm.mk Zpz_sc00365.1.g00140.1.sm.mk
Zpz_sc00284.1.g00250.1.sm.mkhc Zpz_sc02841.1.g00080.1.sm.mkhc Zpz_sc01618.1.g00050.1.sm.mkhc Zpz_sc04215.1.g00020.1.sm.mk Zpz_sc00801.1.g00170.1.sm.mkhc Zpz_sc00266.1.g00220.1.am.mk Zpz_sc01978.1.g00090.1.sm.mk Zpz_sc00475.1.g00270.1.sm.mkhc Zpz_sc01260.1.g00210.1.am.mk Zpz_sc00013.1.g00360.1.am.mk Zpz_sc03454.1.g00060.1.sm.mk Zpz_sc00633.1.g00110.1.am.mk Zpz_sc00132.1.g00460.1.sm.mk Zpz_sc02611.1.g00100.1.am.mk Zpz_sc00919.1.g00230.1.am.mkhc Zpz_sc00127.1.g00380.1.sm.mkhc Zpz_sc00991.1.g00130.1.am.mk Zpz_sc00165.1.g00620.1.am.mk Zpz_sc00374.1.g00320.1.am.mk Zpz_sc00315.1.g00220.1.am.mk Zpz_sc00533.1.g00030.1.am.mk Zpz_sc01469.1.g00010.1.am.mk Zpz_sc01761.1.g00020.1.sm.mk Zpz_sc01159.1.g00040.1.sm.mk Zpz_sc02202.1.g00040.1.sm.mkhc
Zpz_sc00395.1.g00360.1.am.mk Zpz_sc00008.1.g00480.1.am.mk Zpz_sc02621.1.g00060.1.am.mk Zpz_sc00527.1.g00350.1.sm.mkhc Zpz_sc01820.1.g00010.1.am.mk Zpz_sc01539.1.g00120.1.sm.mkhc Zpz_sc01861.1.g00070.1.am.mk Zpz_sc00700.1.g00040.1.am.mk Zpz_sc00670.1.g00210.1.am.mk Zpz_sc00975.1.g00080.1.sm.mk Zpz_sc00856.1.g00100.1.sm.mk Zpz_sc00719.1.g00180.1.am.mk Zpz_sc01896.1.g00080.1.am.mk Zpz_sc03585.1.g00040.1.sm.mk Zpz_sc00149.1.g00430.1.am.mk Zpz_sc00712.1.g00290.1.sm.mkhc Zpz_sc00856.1.g00310.1.sm.mk Zpz_sc02240.1.g00070.1.sm.mk Zpz_sc00104.1.g00670.1.sm.mk Zpz_sc01945.1.g00070.1.sm.mkhc Zpz_sc00282.1.g00400.1.sm.mkhc Zpz_sc00017.1.g00140.1.sm.mk Zpz_sc00918.1.g00130.1.sm.mk Zpz_sc01618.1.g00070.1.sm.mkhc Zpz_sc00703.1.g00270.1.am.mkhc
Zpz_sc00275.1.g00190.1.sm.mk Zpz_sc01761.1.g00030.1.sm.mk Zpz_sc00294.1.g00020.1.am.mk Zpz_sc00315.1.g00210.1.am.mk Zpz_sc00363.1.g00060.1.sm.mkhc Zpz_sc01935.1.g00040.1.sm.mk Zpz_sc00592.1.g00260.1.sm.mk Zpz_sc01446.1.g00050.1.am.mkhc Zpz_sc00226.1.g00280.1.am.mk Zpz_sc00050.1.g00840.1.am.mk Zpz_sc00377.1.g00220.1.sm.mkhc Zpz_sc01047.1.g00160.1.sm.mkhc Zpz_sc00124.1.g00300.1.am.mk Zpz_sc00148.1.g00120.1.sm.mkhc Zpz_sc00001.1.g01780.1.sm.mkhc Zpz_sc00471.1.g00170.1.am.mk Zpz_sc00124.1.g00450.1.sm.mkhc Zpz_sc01706.1.g00120.1.sm.mkhc Zpz_sc01044.1.g00100.1.am.mk Zpz_sc03355.1.g00070.1.am.mk Zpz_sc00359.1.g00120.1.am.mk Zpz_sc00007.1.g01420.1.sm.mkhc Zpz_sc00175.1.g00360.1.am.mk Zpz_sc00101.1.g00220.1.am.mk Zpz_sc02717.1.g00020.1.sm.mkhc
Zpz_sc00865.1.g00310.1.am.mk Zpz_sc03564.1.g00030.1.sm.mkhc Zpz_sc00016.1.g00520.1.sm.mkhc Zpz_sc04508.1.g00020.1.am.mk Zpz_sc00712.1.g00280.1.sm.mk Zpz_sc00676.1.g00190.1.am.mkhc Zpz_sc01952.1.g00090.1.am.mk Zpz_sc00115.1.g00420.1.am.mkhc Zpz_sc00035.1.g00840.1.am.mk Zpz_sc00103.1.g00550.1.am.mk Zpz_sc00629.1.g00290.1.am.mk Zpz_sc01373.1.g00110.1.am.mk Zpz_sc02036.1.g00110.1.am.mk Zpz_sc02275.1.g00080.1.am.mk Zpz_sc00363.1.g00370.1.sm.mk Zpz_sc00061.1.g00200.1.sm.mk

Regulon: Zpz_sc00683.1.g00010.1.sm.mkhc targets
